MapMan bin: Carbohydrate metabolism > starch metabolism > granule initiation > initiation factor (MFP1)
Species: Malus domestica
Database: MapMan bin assignment (PLAZA 5.0)
Identifier: 3.2.1.4
Parent bin: Carbohydrate metabolism > starch metabolism > granule initiation

Genes assigned to this bin (3):
- MD09G1213300
- MD17G1195700
- MD09G1213800
